Biotin metabolism - Brevundimonas bullata
KEGG pathway bbul00780
Organism: Brevundimonas bullata (Prokaryotes > Bacteria > Alphaproteobacteria > Brevundimonas)
Derived from the reference map by orthology, which does not show that the pathway is active here.
Class: Metabolism > Metabolism of cofactors and vitamins

[Pimeloyl-ACP biosynthesis, BioC-BioH pathway, malonyl-ACP => pimeloyl-ACP (module M00572, partly present)]
(1) Malonyl-[acyl-carrier protein] => Malonyl-[acp] methyl ester. Reaction R09543. No gene is listed for this step.
(2) Malonyl-[acp] methyl ester => 3-Ketoglutaryl-[acp] methyl ester. Malonyl-[acp] methyl ester + Malonyl-[acyl-carrier protein] <=> 3-Ketoglutaryl-[acp] methyl ester + CO2 + Acyl-carrier protein (R10115, EC 2.3.1.179, 2.3.1.41). Catalysed by 3-oxoacyl-[acyl-carrier-protein] synthase I: fabB (U0030_16565); 3-oxoacyl-[acyl-carrier-protein] synthase II: fabF (U0030_08715).
(3) 3-Ketoglutaryl-[acp] methyl ester => 3-Hydroxyglutaryl-[acp] methyl ester. 3-Ketoglutaryl-[acp] methyl ester + NADPH + H+ <=> 3-Hydroxyglutaryl-[acp] methyl ester + NADP+ (R10116, EC 1.1.1.100). Catalysed by 3-oxoacyl-[acyl-carrier protein] reductase: U0030_00200, U0030_02430, fabG (U0030_08725), U0030_14200, U0030_14565.
(4) 3-Hydroxyglutaryl-[acp] methyl ester => Enoylglutaryl-[acp] methyl ester. 3-Hydroxyglutaryl-[acp] methyl ester <=> Enoylglutaryl-[acp] methyl ester + H2O (R10117, EC 4.2.1.59). Catalysed by 3-hydroxyacyl-[acyl-carrier-protein] dehydratase: fabZ (U0030_09410).
(5) Enoylglutaryl-[acp] methyl ester => Glutaryl-[acp] methyl ester. Enoylglutaryl-[acp] methyl ester + NADPH + H+ <=> Glutaryl-[acp] methyl ester + NADP+ (R10118, EC 1.3.1.10). Catalysed by enoyl-[acyl-carrier protein] reductase I: U0030_15155.
(6) Glutaryl-[acp] methyl ester => 3-Ketopimeloyl-[acp] methyl ester. Glutaryl-[acp] methyl ester + Malonyl-[acyl-carrier protein] <=> 3-Ketopimeloyl-[acp] methyl ester + CO2 + Acyl-carrier protein (R10119, EC 2.3.1.179, 2.3.1.41). Catalysed by 3-oxoacyl-[acyl-carrier-protein] synthase I: fabB; 3-oxoacyl-[acyl-carrier-protein] synthase II: fabF.
(7) 3-Ketopimeloyl-[acp] methyl ester => 3-Hydroxypimeloyl-[acp] methyl ester. 3-Ketopimeloyl-[acp] methyl ester + NADPH + H+ <=> 3-Hydroxypimeloyl-[acp] methyl ester + NADP+ (R10120, EC 1.1.1.100). Catalysed by 3-oxoacyl-[acyl-carrier protein] reductase: U0030_00200, U0030_02430, fabG, U0030_14200, U0030_14565.
(8) 3-Hydroxypimeloyl-[acp] methyl ester => Enoylpimeloyl-[acp] methyl ester. 3-Hydroxypimeloyl-[acp] methyl ester <=> Enoylpimeloyl-[acp] methyl ester + H2O (R10121, EC 4.2.1.59). Catalysed by 3-hydroxyacyl-[acyl-carrier-protein] dehydratase: fabZ.
(9) Enoylpimeloyl-[acp] methyl ester => Pimeloyl-[acyl-carrier protein] methyl ester. Enoylpimeloyl-[acp] methyl ester + NADPH + H+ <=> Pimeloyl-[acyl-carrier protein] methyl ester + NADP+ (R10122, EC 1.3.1.10). Catalysed by enoyl-[acyl-carrier protein] reductase I: U0030_15155.
(10) Pimeloyl-[acyl-carrier protein] methyl ester => Pimeloyl-[acyl-carrier protein]. Reaction R09725. No gene is listed for this step.

[Further reactions]
* Dethiobiotin => Biotin. Dethiobiotin + Sulfur donor + 2 S-Adenosyl-L-methionine + 2 e- + 2 H+ <=> Biotin + 2 L-Methionine + 2 5'-Deoxyadenosine (R01078, EC 2.8.1.6). Catalysed by biotin synthase: bioB (U0030_00230).
* Biotin => Biotinyl-5'-AMP. ATP + Biotin <=> Diphosphate + Biotinyl-5'-AMP (R01074, EC 6.3.4.15). Catalysed by BirA family transcriptional regulator, biotin operon repressor / biotin---[acetyl-CoA-carboxylase] ligase: U0030_09530.
* Biotinyl-5'-AMP => Holo-[carboxylase]. Biotinyl-5'-AMP + Apo-[carboxylase] <=> AMP + Holo-[carboxylase] (R05145, EC 6.3.4.15). Catalysed by BirA family transcriptional regulator, biotin operon repressor / biotin---[acetyl-CoA-carboxylase] ligase: U0030_09530.
